MapMan bin: Cell cycle > interphase > DNA replication > preinitiation > TOP1 DNA topoisomerase
Species: Ostreococcus lucimarinus
Database: MapMan bin assignment (Mercator4 X4, Ensembl Plants 39)
Identifier: 13.2.2.1.5
Parent bin: Cell cycle > interphase > DNA replication > preinitiation

Genes assigned to this bin (1):
- OSTLU_17621 (predicted protein)
